Enzyme classification > EC_4 lyases > EC_4.4 carbon-sulfur lyase
Arabidopsis thaliana, MapMan bin assignment (MapMan store resource 532)

Identifier: 50.4.4
Parent bin: Enzyme classification > EC_4 lyases

Genes assigned to this bin (2):
- ACS12 (1-amino-cyclopropane-1-carboxylate synthase 12)
- ACS10 (ACC synthase 10)
